Sulfur metabolism in Lutimaribacter saemankumensis DSM 28010
Subsystem of EMBL GEMs Lutimaribacter saemankumensis DSM 28010, a genome-scale metabolic model of Lutimaribacter saemankumensis DSM 28010. It holds 3 reactions.
The model file names no subsystems; reactions are grouped by the subsystem or pathway that their identifiers have in BiGG, VMH, KEGG or MetaCyc, so a group may be only a fragment of its pathway.

- 3 Menaquinol 8 [cytosol] + 2 H+ [periplasm] + Sulfite [periplasm] -> 3 Menaquinone 8 [cytosol] + 3 H2O [periplasm] + Hydrogen sulfide [periplasm]. Sulfite reductase (menaquinol) periplasmic, no gene assigned.
- 2 Reduced glutathione + Thiosulfate <-> Oxidized glutathione + Hydrogen sulfide + Sulfite in the cytosol. Thiosulfate Reductase (EC 2.8.1.3), no gene assigned.
- 8 H+ + Sulfite + 3 Ferredoxin (reduced form 4:2) -> 3 H2O + Hydrogen sulfide + 3 Ferredoxin (oxidized form 4:2) in the cytosol. Sulfite reductase (ferredoxin dependent), no gene assigned.